Pathway: Novobiocin biosynthesis - Arcobacter defluvii
KEGG pathway adz00401
Organism: Arcobacter defluvii (Prokaryotes > Bacteria > Campylobacterota > Arcobacter)
Projected from a reference pathway through KEGG orthologs, so not all of it need apply to this organism.
Class: Metabolism > Biosynthesis of other secondary metabolites

[Reactions]
  L-Tyrosine <=> 3-(4-Hydroxyphenyl)pyruvate. L-Tyrosine + 2-Oxoglutarate <=> 3-(4-Hydroxyphenyl)pyruvate + L-Glutamate (R00734, EC 2.6.1.1, 2.6.1.9). Catalysed by aspartate aminotransferase: aspB (ADFLV_1089); histidinol-phosphate aminotransferase: hisC (ADFLV_2728).
  Prephenate => 3-(4-Hydroxyphenyl)pyruvate. Prephenate + NAD+ <=> 3-(4-Hydroxyphenyl)pyruvate + CO2 + NADH + H+ (R01728, EC 1.3.1.12). Catalysed by prephenate dehydrogenase: tyrA (ADFLV_1571).
